Pathway: One carbon pool by folate - Desulfosporosinus orientis
KEGG pathway dor00670
Organism: Desulfosporosinus orientis (Prokaryotes > Bacteria > Clostridia > Desulfosporosinus)
Projected from a reference pathway through KEGG orthologs, so not all of it need apply to this organism.
Class: Metabolism > Metabolism of cofactors and vitamins

C1-unit interconversion, prokaryotes (module M00140, complete in this genome)
Step 1: Tetrahydrofolate <=> 5,10-Methylenetetrahydrofolate. 5,10-Methylenetetrahydrofolate + Glycine + H2O <=> Tetrahydrofolate + L-Serine (R00945, EC 2.1.2.1). Catalysed by glycine hydroxymethyltransferase: Desor_5531.
Step 2: 5,10-Methylenetetrahydrofolate <=> 5,10-Methenyltetrahydrofolate. 5,10-Methylenetetrahydrofolate + NADP+ <=> 5,10-Methenyltetrahydrofolate + NADPH (R01220, EC 1.5.1.5). Catalysed by methylenetetrahydrofolate dehydrogenase (NADP+) / methenyltetrahydrofolate cyclohydrolase: Desor_1040.
Step 3: 5,10-Methenyltetrahydrofolate <=> 10-Formyltetrahydrofolate. 5,10-Methenyltetrahydrofolate + H2O <=> 10-Formyltetrahydrofolate + H+ (R01655, EC 3.5.4.9). Catalysed by methylenetetrahydrofolate dehydrogenase (NADP+) / methenyltetrahydrofolate cyclohydrolase: Desor_1040; methenyltetrahydrofolate cyclohydrolase: Desor_5014, Desor_1041.
Step 4: 10-Formyltetrahydrofolate <=> Tetrahydrofolate. Tetrahydrofolate + Formate + ATP <=> ADP + Orthophosphate + 10-Formyltetrahydrofolate (R00943, EC 6.3.4.3). Catalysed by formate--tetrahydrofolate ligase: Desor_0074, Desor_2695.

Further reactions
  5-Methyltetrahydrofolate <=> Tetrahydrofolate. 5-Methyltetrahydrofolate + L-Homocysteine <=> Tetrahydrofolate + L-Methionine (R00946, EC 2.1.1.13). Catalysed by 5-methyltetrahydrofolate--homocysteine methyltransferase: Desor_1146, Desor_1627, Desor_3513, Desor_2729, Desor_2731, Desor_4398, Desor_5052.
  Tetrahydrofolate <=> 5-Methyltetrahydrofolate. 5-Methyltetrahydrofolate + Co(I) corrinoid protein + H+ <=> Methyl-Co(III) corrinoid protein + Tetrahydrofolate (R02289, EC 2.1.1.378, 2.1.1.385). Catalysed by [methyl-Co(III) glycine betaine-specific corrinoid protein]---tetrahydrofolate methyltransferase: Desor_0411; [methyl-Co(III) methoxylated-aromatic-compound-specific corrinoid protein]---tetrahydrofolate methyltransferase: Desor_3940.
  Tetrahydrofolate <=> 5,10-Methylenetetrahydrofolate. [Protein]-S8-aminomethyldihydrolipoyllysine + Tetrahydrofolate <=> Dihydrolipoylprotein + 5,10-Methylenetetrahydrofolate + Ammonia (R04125, EC 2.1.2.10). Catalysed by glycine cleavage system T protein (aminomethyltransferase): Desor_4795.
  5,10-Methylenetetrahydrofolate <=> Tetrahydrofolate. 5,10-Methylenetetrahydrofolate + dUMP + NADPH + H+ <=> Tetrahydrofolate + dTMP + NADP+ (R06613, EC 2.1.1.148). Catalysed by thymidylate synthase (FAD): Desor_0227.
  5,10-Methylenetetrahydrofolate => 5-Methyltetrahydrofolate. 5-Methyltetrahydrofolate + NAD+ <=> 5,10-Methylenetetrahydrofolate + NADH + H+ (R07168, EC 1.5.1.54). Catalysed by methylenetetrahydrofolate reductase (NADH): Desor_1653, Desor_4436.
  5,10-Methenyltetrahydrofolate => Folinic acid. Folinic acid <=> 5,10-Methenyltetrahydrofolate + H2O (R02300, EC 2.1.2.10). Catalysed by glycine cleavage system T protein (aminomethyltransferase): Desor_4795.
  Folinic acid => 5,10-Methenyltetrahydrofolate. ATP + Folinic acid + H+ <=> ADP + Orthophosphate + 5,10-Methenyltetrahydrofolate (R02301, EC 6.3.3.2). Catalysed by glutamate formiminotransferase / 5-formyltetrahydrofolate cyclo-ligase: Desor_5015; 5-formyltetrahydrofolate cyclo-ligase: Desor_0658.
  5-Formiminotetrahydrofolate <=> Tetrahydrofolate. 5-Formiminotetrahydrofolate + L-Glutamate <=> Tetrahydrofolate + N-Formimino-L-glutamate (R02287, EC 2.1.2.5). Catalysed by glutamate formiminotransferase / 5-formyltetrahydrofolate cyclo-ligase: Desor_5015.
  5,10-Methenyltetrahydrofolate => Tetrahydrofolate. 5'-Phosphoribosylglycinamide + 5,10-Methenyltetrahydrofolate + H2O <=> 5'-Phosphoribosyl-N-formylglycinamide + Tetrahydrofolate (R04326, EC 2.1.2.2). Catalysed by phosphoribosylglycinamide formyltransferase 1: Desor_0712.
  Folinic acid => Tetrahydrofolate. Folinic acid + L-Glutamate <=> Tetrahydrofolate + N-Formyl-L-glutamate (R03189, EC 2.1.2.5). Catalysed by glutamate formiminotransferase / 5-formyltetrahydrofolate cyclo-ligase: Desor_5015.
  10-Formyltetrahydrofolate => Tetrahydrofolate. L-Methionyl-tRNA + 10-Formyltetrahydrofolate <=> Tetrahydrofolate + N-Formylmethionyl-tRNA (R03940, EC 2.1.2.9). Catalysed by methionyl-tRNA formyltransferase: Desor_4735.
  10-Formyltetrahydrofolate <=> Tetrahydrofolate. 10-Formyltetrahydrofolate + 5'-Phosphoribosylglycinamide <=> Tetrahydrofolate + 5'-Phosphoribosyl-N-formylglycinamide (R04325, EC 2.1.2.2). Catalysed by phosphoribosylglycinamide formyltransferase 1: Desor_0712.
  10-Formyltetrahydrofolate <=> Tetrahydrofolate. 10-Formyltetrahydrofolate + 1-(5'-Phosphoribosyl)-5-amino-4-imidazolecarboxamide <=> Tetrahydrofolate + 1-(5'-Phosphoribosyl)-5-formamido-4-imidazolecarboxamide (R04560, EC 2.1.2.3). Catalysed by phosphoribosylaminoimidazolecarboxamide formyltransferase / IMP cyclohydrolase: Desor_0713.

Modules complete in this genome
  C1-unit interconversion, prokaryotes (M00140)
  Glycine cleavage system (M00621)
